Motor proteins - Bombyx mandarina (wild silkworm)
KEGG pathway bman04814
Organism: Bombyx mandarina (wild silkworm) (Eukaryotes > Animals > Insects > Lepidoptera)
Derived from the reference map by orthology, which does not show that the pathway is active here.
Class: Cellular Processes > Cell motility

Genes
* DCTN1-p150 (114243435): dynactin subunit 1 isoform X1 [K04648]
* 114242930: actin, muscle-type A2 isoform X1 [K05692]
* A1 (114250349): actin, muscle [K05692]
* 114253301: actin-5C [K05692]
* 114253302: actin-5C [K05692]
* Tua1 (114239655): tubulin alpha chain [K07374]
* 114246577: tubulin alpha-1 chain-like [K07374]
* 114248177: tubulin alpha chain-like [K07374]
* Tua2 (114248950): tubulin alpha-1A chain [K07374]
* Tua3 (114250502): tubulin alpha-8 chain-like [K07374]
* 114239588: tubulin beta chain [K07375]
* 114239589: tubulin beta chain-like [K07375]
* 114244359: tubulin beta chain-like [K07375]
* 114244380: tubulin beta chain-like [K07375]
* Tub3 (114247319): tubulin beta chain-like isoform X1 [K07375]
* 114249435: tubulin beta-1 chain-like [K07375]
* 114249449: tubulin beta-1 chain [K07375]
* 114250273: tubulin beta chain [K07375]
* Tub4 (114250274): tubulin beta chain [K07375]
* 114250294: tubulin beta-4B chain-like [K07375]
* LOC114242084 (114242084): myosin-IIIb-like isoform X1 [K08834; EC 2.7.11.1]
* ninaC (114247153): neither inactivation nor afterpotential protein C [K08834; EC 2.7.11.1]
* zip (114244625): myosin heavy chain, non-muscle isoform X1 [K10352]
* Myo31DF (114244991): myosin-IA [K10356]
* 114246706: unconventional myosin-Ia [K10356]
* Myo61F (114247241): myosin-IB [K10356]
* didum (114245670): unconventional myosin-Va [K10357]
* jar (114253596): myosin heavy chain 95F isoform X1 [K10358]
* LOC114245872 (114245872): myosin-VIIa-like [K10359]
* ck (114246015): myosin-VIIa [K10359]
* 114241025: unconventional myosin-IXa-like isoform X1 [K10360]
* Myo10A (114245392): unconventional myosin-XV [K10361]
* Mhcl (114247699): unconventional myosin-XVIIIa [K10362]
* cpa (114244657): F-actin-capping protein subunit alpha [K10364]
* cpb (114251953): F-actin-capping protein subunit beta [K10365]
* Tm1 (114251091): tropomyosin isoform X1 [K10373]
* Tm2 (114251106): tropomyosin-1 isoform X1 [K10373]
* gammaTub37C (114244012): tubulin gamma [K10389]
* LOC114250478 (114250478): kinesin family member 1 [K10392]
* Klp10A (114250697): kinesin family member 2/24 [K10393]
* Klp64D (114241620): kinesin family member 3A [K10394]
* Klp3A (114246432): kinesin family member 4 [K10395]
* Khc (114251730): kinesin heavy chain [K10396; EC 5.6.1.3]
* LOC114247267 (114247267): kinesin family member 12 [K10399]
* LOC114240150 (114240150): kinesin family member 18A [K10401]
* 114251959: kinesin-like protein KIF20B [K10402]
* LOC114248788 (114248788): kinesin family member 26 [K10404]
* Ncd (114242999): kinesin family member C1 (minus-end-directed kinesin ATPase) [K10405; EC 5.6.1.4]
* Klc (114248232): kinesin light chain isoform X1 [K10407]
* 114244509: LOW QUALITY PROTEIN: dynein heavy chain 1, axonemal-like [K10408]
* 114244854: dynein beta chain, ciliary-like isoform X1 [K10408]
* 114241789: dynein axonemal intermediate chain 1 [K10409]
* Dnali1 (114250817): dynein axonemal light intermediate chain 1 [K10410]
* 114248937: dynein axonemal light chain 4 [K10412]
* Dhc64C (114240256): dynein heavy chain, cytoplasmic [K10413]
* sw (114249676): dynein cytoplasmic 1 intermediate chain [K10415]
* Dlic (114249856): cytoplasmic dynein 1 light intermediate chain 2 [K10416]
* 114244730: dynein cytoplasmic 2 light intermediate chain [K10417]
* 114246245: dynein light chain LC8-type [K10418]
* robl (114247316): dynein light chain roadblock-type 2 [K10419]
* LOC114247847 (114247847): dynein light chain roadblock-type 1-like [K10419]
* LOC114252335 (114252335): dynein light chain roadblock-type 2-like [K10419]
* LOC114240318 (114240318): dynein light chain Tctex-type 1/3 [K10420]
* Dlc90F (114249516): dynein light chain Tctex-type 1/3 [K10420]
* DCTN2-p50 (114242966): dynactin 2 [K10424]
* DCTN4-p62 (114248964): dynactin 4 [K10426]
* DCTN6-p27 (114240812): dynactin 6 [K10428]
* 114249595: dynein intermediate chain 3, ciliary isoform X1 [K11143]
* 114241728: centromeric protein E [K11498]
* wupA (114252543): troponin I isoform X1 [K12044]
* TpnT (114249989): troponin T, skeletal muscle isoform X1 [K12046]
* Mlc-c (114252095): myosin-2 essential light chain isoform X1 [K12751]
* LOC114246515 (114246515): myosin regulatory light chain, smooth muscle [K12757]
* sqh (114246810): myosin regulatory light chain sqh isoform X1 [K12757]
* hook (114246100): protein hook isoform X1 [K16536]
* Arp1 (114248498): alpha-centractin [K16575]
* Arp10 (114250741): actin-related protein 10 [K16576]
* 114240466: BICD family-like cargo adapter [K16756]
* pav (114244177): kinesin-like protein KIF23 [K17387]
* Mhc (114244973): myosin heavy chain, muscle isoform X1 [K17751]
* LOC114239448 (114239448): kinesin family member 13 [K17914]
* Khc-73 (114242778): kinesin family member 13 [K17914]
* Klp98A (114248406): kinesin family member 16B [K17916]
* 114248024: kinesin family member 3B [K20196]
* Klp31E (114242880): kinesin-like protein KIF21B isoform X1 [K24185]
* mmm (114245253): dynein axonemal intermediate chain 3 [K24722]
* LOC114247403 (114247403): dynein axonemal intermediate chain 4 [K24723]
* Kap3 (114250983): kinesin-associated protein 3 [K25388]
* Kif19A (114253246): kinesin family member 19 [K26157]
